EMBL GEMs Sphingomonas laterariae LNB2, a genome-scale metabolic model of Sphingomonas laterariae LNB2: subsystems with one or two reactions
The model file names no subsystems; reactions are grouped by the subsystem or pathway that their identifiers have in BiGG, VMH, KEGG or MetaCyc, so a group may be only a fragment of its pathway.

Aromatic Acid Breakdown
1. HPA permease
   H+ [periplasm] + 3 Hydroxyphenylacetic acid [periplasm] => H+ [cytosol] + 3 Hydroxyphenylacetic acid [cytosol]
   Genes: WP_089219101.1
2. HPA monooxygenase, EC 1.14.14.9
   H+ + NADH + O2 + 3 Hydroxyphenylacetic acid => H2O + NAD+ + 3-4-Dihydroxyphenylacetate  (cytosol)

Benzoate degradation
1. 3-oxoadipyl-CoA thiolase, EC 2.3.1.174
   CoA + 3-Oxoadipyl-CoA => Acetyl-CoA + Succinyl-CoA  (cytosol)
   Genes: WP_089218483.1 or WP_089220081.1

Pyruvate Met
1. Acylphosphatase (2), EC 3.6.1.7
   Acetyl phosphate + H2O => Acetate + H+ + Phosphate  (cytosol)
   Genes: WP_089218769.1

Nucleotide Metabolism
1. Adenylate kinase (Inorganic triphosphate), EC 2.7.4.3
   AMP + Inorganic triphosphate <=> ADP + Diphosphate  (cytosol)
   Genes: WP_089218030.1
2. CTP synthase  NH3, EC 6.3.4.2
   ATP + Ammonium + UTP => ADP + CTP + 2 H+ + Phosphate  (cytosol)
   Genes: WP_089218686.1

Nucleotides
1. Adenylate kinase (d form)
   DAMP + DATP <=> 2 DADP  (cytosol)
   Genes: WP_089218030.1

Coenzymes and prosthetic groups
1. 4 amino 5 hydroxymethyl 2 methylpyrimidine synthetase
   5-amino-1-(5-phospho-D-ribosyl)imidazole + H2O => 4-Amino-5-hydroxymethyl-2-methylpyrimidine + Glycolaldehyde + 0.5 O2 + Phosphate  (cytosol)
   Genes: WP_089220484.1

Purine metabolism (De novo)
1. Phosphoribosylaminoimidazole carboxylase  ATP dependent
   5-amino-1-(5-phospho-D-ribosyl)imidazole + ATP + CO2 + H2O => 5-amino-1-(5-phospho-D-ribosyl)imidazole-4-carboxylate + ADP + 2 H+ + Phosphate  (cytosol)
   Genes: WP_089219950.1 and WP_089219951.1

IMP Biosynthesis
1. Phosphoribosylaminoimidazole carboxylase, EC 4.1.1.21
   5-amino-1-(5-phospho-D-ribosyl)imidazole + CO2 <=> 5-amino-1-(5-phospho-D-ribosyl)imidazole-4-carboxylate + H+  (cytosol)
   Genes: WP_089219950.1 and WP_089219951.1

Amino Acid Metabolism
1. L-alanine dehydrogenase, EC 1.4.1.1
   L-Alanine + H2O + NAD+ => H+ + NADH + Ammonium + Pyruvate  (cytosol)
   Genes: WP_089217833.1
2. Ornithine transacetylase, EC 2.3.1.35
   N2-Acetyl-L-ornithine + L-Glutamate <=> N-Acetyl-L-glutamate + Ornithine  (cytosol)
   Genes: WP_089217930.1 or WP_089219759.1

Glycerolipid metabolism
1. Alcohol dehydrogenase  glycerol  NADP, EC 1.1.1.72
   D-Glyceraldehyde + H+ + NADPH => Glycerol + NADP+  (cytosol)
   Genes: WP_089218615.1 or WP_089221389.1
2. D-Glyceraldehyde dehydrogenase, EC 1.2.1.3
   D-Glyceraldehyde + H2O + NAD+ => (R)-Glycerate + 2 H+ + NADH  (cytosol)
   Genes: WP_089219238.1 or WP_089220431.1

Redox Metabolism
1. Peroxidase (multiple substrates), EC 1.11.1.7
   Hydrogen peroxide + Methanol => Formaldehyde + 2 H2O  (cytosol)
   Genes: WP_089218637.1
2. Aldehyde dehydrogenase  formaldehyde  NAD, EC 1.2.1.46
   Formaldehyde + H2O + NAD+ => Formate + 2 H+ + NADH  (cytosol)
   Genes: WP_089219238.1 or WP_089220431.1

Urea cycle/amino group metabolism
1. Arginase, EC 3.5.3.1
   L-Arginine + H2O => Ornithine + Urea  (cytosol)
   Genes: WP_051146802.1

Glycine, serine and threonine metabolism
1. Betaine-aldehyde dehydrogenase, EC 1.2.1.8
   Betaine aldehyde + H2O + NAD+ => Glycine betaine + 2 H+ + NADH  (cytosol)
   Genes: WP_089218368.1

Alternate Carbon and Nitrogen source, Amines and Polyamines Metabolism
1. Betaine-aldehyde dehydrogenase, EC 1.2.1.8
   Betaine aldehyde + H2O + NADP+ => Glycine betaine + 2 H+ + NADPH  (cytosol)
   Genes: WP_089218368.1
2. CHOLINE-SULFATASE-RXN, EC 3.1.6.6
   H2O + Choline sulfate => Choline + H+ + Sulfate  (cytosol)
   Genes: WP_089220887.1

Starch and sucrose metabolism
1. Beta-glucosidase, EC 3.2.1.74
   H2O + Cellobiose => 2 D-Glucose  (cytosol)
   Genes: WP_089218595.1

Butanoate metabolism
1. R R  butanediol dehydrogenase, EC 1.1.1.4
   NAD+ + R R 2 3 Butanediol <=> H+ + NADH + R Acetoin  (cytosol)
   Genes: WP_089221182.1
2. HCO3 equilibration reaction, EC 4.2.1.1
   CO2 + H2O <=> H+ + Bicarbonate  (cytosol)
   Genes: WP_089217665.1 or WP_089218359.1 (can also be spontaneous)

Cellulose Metabolism
1. Celluase
   2 H2O + Cellulose (n=6 repeating units) => 3 Cellobiose  (cytosol)

Other Amino Acid Metabolism
1. Choline dehydrogenase, EC 1.1.1.1
   Choline + NAD+ => Betaine aldehyde + H+ + NADH  (cytosol)
   Genes: WP_089218738.1 or WP_089220126.1
2. G glutamyltransferase, EC 2.3.2.2
   L-Alanine + Reduced glutathione => Cys-Gly + 5 L Glutamyl L alanine  (cytosol)
   Genes: WP_089219343.1 and WP_089220271.1

Purine metabolism
1. Deoxyadenosine kinase, EC 2.7.1.76
   ATP + Deoxyadenosine => ADP + DAMP + H+  (cytosol)
2. Deoxyguanosine kinase, EC 2.7.1.113, 2.7.1.145, 2.7.1.74
   ATP + Deoxyguanosine => ADP + DGMP + H+  (cytosol)

Pyrimidine metabolism
1. DCTP deaminase, EC 3.5.4.13
   CTP + H+ + H2O => Ammonium + UTP  (cytosol)
   Genes: WP_089220189.1
2. Nucleoside-triphosphatase (UTP), EC 3.6.1.5
   H2O + UTP => H+ + Phosphate + UDP  (cytosol)
   Genes: WP_089221447.1

Folate biosynthesis
1. Dihydroneopterin aldolase
   Dihydroneopterin => Glycolaldehyde + 2 Amino 4 hydroxy 6 hydroxymethyl 7 8 dihydropteridine  (cytosol)
2. Dihydropteroate synthase
   4-Aminobenzoate + 2 Amino 4 hydroxy 6 hydroxymethyl 7 8 dihydropteridine => Dihydropteroate + H2O  (cytosol)
   Genes: WP_089220218.1

Riboflavin metabolism
1. GTP cyclohydrolase II
   GTP + 3 H2O => Formate + 2 H+ + Diphosphate + 2 5 Diamino 6 hydroxy 4 5 phosphoribosylamino pyrimidine  (cytosol)
   Genes: WP_089219524.1 or WP_089221244.1
2. Diaminohydroxyphosphoribosylaminopyrimidine deaminase
   H+ + H2O + 2 5 Diamino 6 hydroxy 4 5 phosphoribosylamino pyrimidine => 5-Amino-6-(5'-phosphoribosylamino)uracil + Ammonium  (cytosol)
   Genes: WP_089219603.1

Tetrahydrobiopterin
1. 6,7-dihydropteridine reductase, EC 1.5.1.34
   H+ + NADH + 6,7-Dihydrobiopterin => NAD+ + Tetrahydrobiopterin  (cytosol)

Aromatic Compounds Degradation, B Ketoadipate pathway
1. Dehydroshikimate dehydratase, EC 4.2.1.118
   3-Dehydroshikimate => H2O + 3,4-Dihydroxybenzoate  (cytosol)
   Genes: WP_089218819.1

Fatty Acid Metabolism
1. FAS200
   3 H+ + Malonyl-CoA + 2 NADPH + Octadecanoate (n-C18:0) => CO2 + CoA + H2O + 2 NADP+ + Arachidic acid  (cytosol)

Methane metabolism
1. Formate dehydrogenase, EC 1.2.1.2
   Formate + NAD+ => CO2 + NADH  (cytosol)
   Genes: WP_089219694.1 and WP_089220555.1

Energy Metabolism
1. Quinon:iron(III) oxidoreductase
   2 Fe3+ [extracellular space] + Ubiquinol [cytosol] => 2 Fe2+ [extracellular space] + 2 H+ [extracellular space] + Ubiquinone [cytosol]
2. Succinate dehydrogenase cytochrome b
   FADH2 + Ubiquinone => FAD + Ubiquinol  (cytosol)
   Genes: WP_089218448.1

Membrane bioenergetics
1. FMN reductase  NADPH dependent
   FMN + H+ + NADPH => NADP+ + Flavin mononucleotide reduced  (cytosol)

Photosynthesis
1. Ferredoxin---NADP+ reductase, EC 1.18.1.2
   H+ + NADP+ + 2 Reduced ferredoxin <=> NADPH + 2 Oxidized ferredoxin  (cytosol)

Respiratory chain
1. FRDO, EC 1.18.1.2
   NADP+ + Reduced ferredoxin <=> H+ + NADPH + Oxidized ferredoxin  (cytosol)
   Genes: WP_089218781.1 and WP_089218782.1

Glucan Metabolism
1. Glucan hydrolysis by beta-1,4- and beta-1,3 glucosidase
   3 H2O + Beta-1,3/1,4-glucan (Barley, n=4, Glc beta1->3,4 Glc) => 4 D-Glucose  (cytosol)
   Genes: WP_089218595.1
2. Glucan hydrolysis by beta-1,4- and beta-1,3 glucosidase
   5 H2O + Beta-1,3/1,4-glucan (Barley, n=6, Glc beta1->3,4 Glc) => 6 D-Glucose  (cytosol)
   Genes: WP_089218595.1

Glyoxylate and dicarboxylate metabolism
1. Glyoxylate oxidase
   Glyoxylate + H2O + NAD+ => 2 H+ + NADH + Oxalate  (cytosol)
   Genes: WP_089219238.1 or WP_089220431.1

Glutathione metabolism
1. Glutathione peridoxase, EC 1.11.1.9
   2 Reduced glutathione + Hydrogen peroxide => Oxidized glutathione + 2 H2O  (cytosol)
   Genes: WP_089218519.1 or WP_089218766.1 or WP_089218961.1
2. 5-Oxoproline amidohydrolase (ATP-hydrolysing) (ir), EC 3.5.2.9
   ATP + 2 H2O + 5-Oxoproline => ADP + L-Glutamate + H+ + Phosphate  (cytosol)

Channel-type facilitator
1. Potassium transport out via proton antiport
   Potassium [cytosol] + H+ [extracellular space] => H+ [cytosol] + Potassium [extracellular space]
   Genes: WP_089221196.1 or WP_089221198.1 or WP_089221200.1 or WP_089221211.1

Laminarine Metabolism
1. Laminaribiase
   H2O + Laminaribiose => 2 D-Glucose  (cytosol)
   Genes: WP_089218595.1

Inositol phosphate metabolism
1. Myo Inositol 1 phosphate synthase, EC 5.5.1.4
   D-Glucose 6-phosphate => 1D-myo-Inositol 1-phosphate  (cytosol)
   Genes: WP_089217683.1

1 2 Propanediol Catabolism
1. Methylmalonate-semialdehyde dehydrogenase (propanol), EC 1.2.1.87
   CoA + NAD+ + Propanal <=> H+ + NADH + Propanoyl-CoA  (cytosol)
   Genes: WP_089218008.1

Inositol Metabolism
1. Methylmalonate-semialdehyde dehydrogenase (malonic semialdehyde), EC 1.2.1.27
   CoA + Malonate semialdehyde + NAD+ => Acetyl-CoA + CO2 + NADH  (cytosol)
   Genes: WP_089218008.1

NAD Metabolism
1. Nicotinate-mononucleotide adenylyltransferase, EC 6.3.5.1
   ATP + Deamino-NAD+ + L-Glutamine + H2O => AMP + L-Glutamate + H+ + NAD+ + Diphosphate  (cytosol)
   Genes: WP_089221247.1
2. Nicotinamide ribonucleotide phosphohydrolase, EC 3.1.3.5
   H2O + NMN => Phosphate + N Ribosylnicotinamide C11H15N2O5  (cytosol)

Other
1. Ammomnium proton dissociation
   H+ + Ammonia <=> Ammonium  (cytosol)
   Genes: none (spontaneous)

Biomass and maintenance functions
1. Nucleoside-triphosphatase (ATP), EC 3.6.4.9
   ATP + H2O => ADP + H+ + Phosphate  (cytosol)
   Genes: WP_089218356.1 or WP_089218663.1
2. ATP maintenance requirement, EC 3.6.1.15, 3.6.1.3, 3.6.1.5
   ATP + H2O => ADP + H+ + Phosphate  (cytosol)
   Genes: none (spontaneous)

Nitrite metabolism
1. NTRARz
   Nitrate + Reduced thioredoxin => H2O + Nitrite + Oxidized thioredoxin  (cytosol)
   Genes: WP_089217704.1

Gluconeogenesis
1. Pyruvate dehydrogenase (lipoamide), EC 1.2.4.1
   H+ + Pyruvate + Lipoamide => CO2 + S-Acetyldihydrolipoamide  (cytosol)
   Genes: WP_089219626.1
2. Pyruvate dehydrogenase (dihydrolipoamide) reversible, EC 2.3.1.12
   CoA + S-Acetyldihydrolipoamide <=> Acetyl-CoA + Dihydrolipoamide  (cytosol)

Homogentisate Pathway
1. L-Phenylalanine,tetrahydrobiopterin:oxygen oxidoreductase (4-hydroxylating) Phenylalanine, tyrosine and tryptophan biosynthesis EC:1.14.16.1
   O2 + L-Phenylalanine + Tetrahydrobiopterin => H2O + L-Tyrosine + 6,7-Dihydrobiopterin  (cytosol)
   Genes: WP_089218100.1

Propanoate metabolism
1. Propionyl-CoA carboxylase, EC 6.4.1.3
   ATP + Bicarbonate + Propanoyl-CoA => ADP + H+ + (S)-Methylmalonyl-CoA + Phosphate  (cytosol)
   Genes: WP_089218012.1

Respiration
1. Polyphosphate kinase
   ATP + Diphosphate => ADP + Inorganic triphosphate  (cytosol)
   Genes: WP_089218331.1 or WP_089218511.1
2. Polyphosphate kinase
   ATP + Phosphate => ADP + Diphosphate  (cytosol)
   Genes: WP_089218331.1

Vitamin B6 metabolism
1. Pyridoxine oxidase, EC 1.4.3.5
   O2 + Pyridoxine => Hydrogen peroxide + Pyridoxal  (cytosol)
   Genes: WP_089219776.1

Pyridoxine Metabolism
1. Pyridoxal oxidase, EC 1.4.3.5
   2 Hydrogen peroxide + Pyridoxamine => 2 H2O + Ammonium + 0.5 O2 + Pyridoxal  (cytosol)
   Genes: WP_089219776.1

Secondary transporters
1. D sorbitol transport in via proton symport
   H+ [extracellular space] + D-Sorbitol [extracellular space] => H+ [cytosol] + D-Sorbitol [cytosol]
   Genes: WP_089220237.1

Cofactor Metabolism
1. SHCHF2
   Fe2+ + Sirohydrochlorin 2 => 2 H+ + Siroheme  (cytosol)
   Genes: WP_089218668.1

Cofactor and Prosthetic Group Metabolism
1. Hydrogen peroxide reductase (thioredoxin), EC 1.11.1.16
   Hydrogen peroxide + Reduced thioredoxin => 2 H2O + Oxidized thioredoxin  (cytosol)
   Genes: WP_089218519.1 or (WP_089219124.1 and WP_089221107.1)

Aminosugar metabolism
1. UDP-N-acetyl-D-glucosamine 2-epimerase (Hydrolysis), EC 5.1.3.7
   H2O + UDP-N-acetyl-D-glucosamine => N-Acetyl-D-mannosamine + H+ + UDP  (cytosol)
   Genes: WP_089218645.1